A KEGG organism pathway
Organism: Stenotrophomonas forensis (Prokaryotes > Bacteria > other Gammaproteobacteria > Stenotrophomonas)
Genes are placed on KEGG's reference pathway by orthology. The organism may not use every step.
Only part of this genome's gene assignments is listed here.

Interactions and regulation (reference wiring, genes placed by orthology):
* K5L94_12935 [moaD] binds moeB.
* K5L94_12935 [moaD] activates K5L94_12930 [MOCS2B].

Genes:
* mnmA (K5L94_11260): tRNA-uridine 2-sulfurtransferase [K00566; EC 2.8.1.13]
* thiS (K5L94_17695): sulfur carrier protein [K03154]
* K5L94_12930: molybdenum cofactor biosynthesis protein MoaE [K03635; EC 2.8.1.12]
* K5L94_12935: MoaD/ThiS family protein [K03636]
* moaCB (K5L94_12945): cyclic pyranopterin monophosphate synthase [K03637; EC 4.6.1.17]
* moaA (K5L94_12950): GTP 3',8-cyclase [K03639; EC 4.1.99.22]
* moeB (K5L94_09925): sulfur-carrier protein adenylyltransferase/sulfurtransferase [K21147; EC 2.7.7.80, 2.7.7.-, 2.8.1.11, 2.8.1.-]

The pathway described above: Sulfur relay system - Stenotrophomonas forensis
KEGG pathway sfoe04122
Class: Genetic Information Processing > Folding, sorting and degradation
